Nutrient uptake > metal homeostasis > iron > long-distance iron transport > ferric-citrate complex transporter (FRD)
Salvia bowleyana, MapMan bin assignment (PLAZA 5.0)

Identifier: 25.4.2.5.1
Parent bin: Nutrient uptake > metal homeostasis > iron > long-distance iron transport

Genes assigned to this bin (2):
- SalBow5G4687
- SalBow5G4008
